Cyanoamino acid metabolism - Agrilutibacter solisilvae
KEGG pathway lsf00460
Organism: Agrilutibacter solisilvae (Prokaryotes > Bacteria > other Gammaproteobacteria > Agrilutibacter)
Genes are placed on KEGG's reference pathway by orthology. The organism may not use every step.
Only part of this genome's gene assignments is listed here.
Class: Metabolism > Metabolism of other amino acids

Reactions
  L-Asparagine => L-Aspartate. L-Asparagine + H2O <=> L-Aspartate + Ammonia (R00485, EC 3.5.1.1). Catalysed by L-asparaginase / beta-aspartyl-peptidase: I8J32_000445.
  3-Cyano-L-alanine => gamma-Glutamyl-beta-cyanoalanine. 3-Cyano-L-alanine + L-Glutamate <=> gamma-Glutamyl-beta-cyanoalanine + H2O (R03970, EC 2.3.2.2). Catalysed by gamma-glutamyltranspeptidase / glutathione hydrolase: ggt (I8J32_004180), ggt (I8J32_010245).
  3-Aminopropiononitrile => gamma-Glutamyl-beta-aminopropiononitrile. 3-Aminopropiononitrile + L-Glutamate <=> gamma-Glutamyl-beta-aminopropiononitrile + H2O (R03971, EC 2.3.2.2). Catalysed by gamma-glutamyltranspeptidase / glutathione hydrolase: ggt.
